Gibberellin biosynthesis II (early C-3 hydroxylation)

Organism: Theobroma cacao
Source: Plant Reactome R-TCA-1119377; GO: gibberellin biosynthetic process (GO:0009686)

Inferred computationally, by protein orthology, from the curated rice pathway; names of forms and residue numbers follow that pathway's proteins.

Part of: Hormone signaling, transport, and metabolism

Steps in order:

Reaction 1: GA14+O2+alpha-ketoglutarate->GA37+CO2+succinate
Equation: GA14 + O2 + 2OG => GA37 + CO2 + SUCCA
Location: cytosol
Where:
  GA14 = gibberellin A14
  2OG = 2-oxoglutarate(2-)
  GA37 = gibberellin A37
  SUCCA = succinate(2-)
Followed by: step 2

Reaction 2: GA37+alpha-ketoglutarate+O2->GA36+succinate+CO2+H2O
Equation: GA37 + 2OG + O2 => GA36 + SUCCA + CO2 + H2O
Location: cytosol
Where:
  GA36 = gibberellin A36
Followed by: step 3

Reaction 3: GA36+O2+alpha-ketoglutarate->GA4+succinate+CO2
Equation: GA36 + O2 + 2OG => GA4 + SUCCA + CO2
Location: cytosol
Where:
  GA4 = gibberellin A4